(S)-3-hydroxy-3-methylglutaryl-CoA degradation in Dryobates pubescens

Class: Metabolic intermediate metabolism. Proteins placed by automatic annotation (unreviewed entries).

Sub-pathway: acetoacetate from (S)-3-hydroxy-3-methylglutaryl-CoA
Step 1 of 1: hydroxymethylglutaryl-CoA lyase (EC 4.1.3.4). Genes: N307_04977 (A0A093G3V5), N307_14692 (A0A093J820)
  (3S)-3-hydroxy-3-methylglutaryl-CoA = acetoacetate + acetyl-CoA [RHEA:24404]
